One subsystem of Gut microbiome atlas model msp_0049, a genome-scale metabolic model of unclassified Lachnoclostridium (metagenomic species pangenome msp_0049): 16 reactions.
The model file names no subsystems; reactions are grouped by the subsystem or pathway that their identifiers have in BiGG, VMH, KEGG or MetaCyc, so a group may be only a fragment of its pathway.

reaction | equation | compartment | EC | gene rule | PMID
(2S,3R)-3-Hydroxybutane-1,2,3-tricarboxylate pyruvate-lyase | Methylisocitrate → Pyruvate + Succinate | cytosol | 4.1.3.30 | - | -
Malonyl-CoA:pyruvate carboxyltransferase | Pyruvate + Malonyl-CoA ⇌ Acetyl-CoA + Oxaloacetate | cytosol | 2.1.3.1 | - | -
3-Oxopropanoate:NADP+ oxidoreductase (decarboxylating, | NADP + CoA + 3-Oxopropanoate → NADPH + H+ + Malonyl-CoA | cytosol | 1.2.1.18 | - | -
1-Aminocyclopropane-1-carboxylate endolyase (deaminating) | H2O + 1-Aminocyclopropane-1-carboxylate → NH3 + 2-Oxobutyrate | cytosol | 3.5.99.7 | - | -
2-Hydroxybutyrate:NAD+ oxidoreductase | NADH + H+ + 2-Oxobutyrate → NAD + 2-Hydroxybutyrate | cytosol | 1.1.1.27 | - | -
Acetyl-CoA:formate C-acetyltransferase | CoA + 2-Oxobutyrate → Formate + Propionyl-CoA | cytosol | 2.3.1.54 | - | -
acetyl-CoA:phosphate acetyltransferase | Phosphate + H+ + Propionyl-CoA ⇌ CoA + Propionyl phosphate | cytosol | 2.3.1.8 | - | -
ATP:acetate phosphotransferase | ADP + Propionyl phosphate → ATP + H+ + Propionate | cytosol | 2.7.2.1, 2.7.2.15 | - | -
Acetyl-CoA:propanoate CoA-transferase | Propionate + Lactoyl-CoA ⇌ Propionyl-CoA + L-Lactate | cytosol | 2.8.3.1 | - | -
Propanoyl-CoA:(acceptor) 2,3-oxidoreductase | Propionyl-CoA + Electron-transferring flavoprotein ⇌ Acrylyl-CoA + Reduced electron-transferring flavoprotein | cytosol | 1.3.99.3 | - | -
2-oxobutanoate:ferredoxin 2-oxidoreductase (CoA-propanoylating) | CoA + 2-Oxobutyrate + 2 Oxidizedferredoxin ⇌ CO2 + 2 H+ + Propionyl-CoA + 2 Reducedferredoxin | cytosol | 1.2.7.1, 1.2.7.2 | - | -
Glycerone-phosphate phospho-lyase | Glycerone-phosphate → Phosphate + H+ + 2-Oxopropanal | cytosol | 4.2.3.3 | - | -
Propane-1,2-diol:NAD+ oxidoreductase | NADH + H+ + L-Lactaldehyde → NAD + 1,2-Propanediol | cytosol | 1.1.1.77 | - | -
Propane-1,3-diol:NAD+ 1-oxidoreductase | NADH + H+ + Propanal → NAD + Optal | cytosol | 1.1.1.202 | - | -
3-Oxopropanoate:NAD+ oxidoreductase (decarboxylating, | NAD + CoA + 3-Oxo-2-methylpropanoate → NADH + H+ + L-methylmalonyl-CoA | cytosol | 1.2.1.18 | - | -
2-Hydroxybutane-1,2,3-tricarboxylate hydro-lyase | 2-Methylcitrate ⇌ H2O + cis-2-Methylaconitate | cytosol | 4.2.1.79 | - | -

Subsystem: Propanoate metabolism